SRR22360832_bin.23 (ParkinsonLab/Chicken_microbiome): 1,5-anhydrofructose degradation
Organism: Candidatus Scatosoma pullistercoris
4 reactions and 1 gene.

reaction | equation | compartment | EC | gene rule | PMID
D-glucose-6-phosphate aldose-ketose-isomerase | D-glucose-6-phosphate ⇌ D-fructose-6-phosphate | cytosol | 5.3.1.9 | k141_138157_22_1155 | -
beta-D-Glucose 6-phosphate ketol-isomerase | beta-D-Glucose 6-phosphate ⇌ D-fructose-6-phosphate | cytosol | 5.3.1.9 | k141_138157_22_1155 | -
alpha-D-Glucose 6-phosphate ketol-isomerase | D-glucose-6-phosphate ⇌ beta-D-Glucose 6-phosphate | cytosol | 5.3.1.9 | k141_138157_22_1155 | -
alpha-D-Glucose 6-phosphate ketol-isomerase | 6-O-phosphonato-alpha-D-glucopyranose ⇌ 6-O-phosphonato-beta-D-fructofuranose | cytosol | 5.3.1.9 | k141_138157_22_1155 | -